NAD(+) biosynthesis in Aliiruegeria lutimaris

Class: Cofactor biosynthesis. Proteins placed by automatic annotation (unreviewed entries).

Sub-pathway: iminoaspartate from L-aspartate (oxidase route)
Step 1 of 1: L-aspartate oxidase (EC 1.4.3.16). Genes: SAMN04488026_101676 (A0A1G8T9B1)
  L-aspartate + O2 = iminosuccinate + H2O2 [RHEA:25876]

Sub-pathway: nicotinate D-ribonucleotide from nicotinate
Step 1 of 1: nicotinate phosphoribosyltransferase (EC 6.3.4.21). Genes: SAMN04488026_101181 (A0A1G8QRU7), pncB (SAMN04488026_10645, A0A1G9GKP1)
  5-phospho-alpha-D-ribose 1-diphosphate + nicotinate + ATP + H2O = nicotinate beta-D-ribonucleotide + ADP + phosphate + diphosphate [RHEA:36163]

Sub-pathway: quinolinate from L-kynurenine
Step 2 of 3: kynureninase (EC 3.7.1.3). Genes: kynU (SAMN04488026_10528, A0A1G9EET0)
  L-kynurenine + H2O = anthranilate + L-alanine + H(+) [RHEA:16813]
  3-hydroxy-L-kynurenine + H2O = 3-hydroxyanthranilate + L-alanine + H(+) [RHEA:25143]

Sub-pathway: quinolinate from iminoaspartate
Step 1 of 1: quinolinate synthase (EC 2.5.1.72). Genes: nadA (SAMN04488026_101675, A0A1G8T9B3)
  iminosuccinate + dihydroxyacetone phosphate = quinolinate + phosphate + 2 H2O + H(+) [RHEA:25888]

Sub-pathway: nicotinate D-ribonucleotide from quinolinate
Step 1 of 1: nicotinate-nucleotide diphosphorylase (carboxylating) (EC 2.4.2.19). Genes: SAMN04488026_101677 (A0A1G8T9K2)
  nicotinate beta-D-ribonucleotide + CO2 + diphosphate = quinolinate + 5-phospho-alpha-D-ribose 1-diphosphate + 2 H(+) [RHEA:12733]

Sub-pathway: deamido-NAD(+) from nicotinate D-ribonucleotide
Step 1 of 1: nicotinate-nucleotide adenylyltransferase (EC 2.7.7.18). Genes: nadD (SAMN04488026_10782, A0A1G9J2J1)
  nicotinate beta-D-ribonucleotide + ATP + H(+) = deamido-NAD(+) + diphosphate [RHEA:22860]

Sub-pathway: NAD(+) from deamido-NAD(+) (L-Gln route)
Step 1 of 1: NAD(+) synthase (glutamine-hydrolyzing) (EC 6.3.5.1). Genes: nadE (SAMN04488026_100213, A0A1G8JMQ4)
  deamido-NAD(+) + L-glutamine + ATP + H2O = L-glutamate + AMP + diphosphate + NAD(+) + H(+) [RHEA:24384]
